A KEGG organism pathway
Organism: Lacrimispora xylanolytica (Prokaryotes > Bacteria > Clostridia > Lacrimispora)
The steps and any description are KEGG's general ones. This genome's genes are matched to them by orthology.

## Interactions and regulation (reference wiring, genes placed by orthology)
Key: -> activation, -| inhibition, => induced expression, =| repressed expression, --- binding, -+- dissociation, ..> indirect effect, -/- lost interaction, ... state change.
nifS/OW255_04960 [iscS] -> thiI

## Genes
OW255_04960: cysteine desulfurase family protein [K04487; EC 2.8.1.7]
nifS (OW255_16520): cysteine desulfurase NifS [K04487; EC 2.8.1.7]
mnmA (OW255_16510): tRNA 2-thiouridine(34) synthase MnmA [K00566; EC 2.8.1.13]
moaA (OW255_07145): GTP 3',8-cyclase MoaA [K03639; EC 4.1.99.22]
moaC (OW255_07175): cyclic pyranopterin monophosphate synthase MoaC [K03637; EC 4.6.1.17]
thiI (OW255_04965): tRNA 4-thiouridine(8) synthase ThiI [K03151; EC 2.8.1.4]

This pathway is Sulfur relay system - Lacrimispora xylanolytica.
KEGG pathway lxa04122
Class: Genetic Information Processing > Folding, sorting and degradation
